Organism: Mus musculus (translated from human by orthology)

Regulation collected from pathway and interaction resources:
- Binding partners, no direction known: Rad1 [HINT, HPRD, Lit-BM-17; PMID 11944979, 33961781]; Rad9a [HINT, HPRD; PMID 11944979, 14611806, 33961781]

Target: Hus1b
Identifier: Q8K572
Protein name: Checkpoint protein HUS1B